Organism: Mus musculus (translated from human by orthology)

Regulation collected from pathway and interaction resources:
Foxp3 (Forkhead box protein P3) regulates transcription of [this gene product] [HTRIdb; PMID 20554955]
Binding partners, no direction known: Cul3 [HINT, IntAct; PMID 26399832, 30190310]; Kbtbd7 [HINT, IntAct; PMID 30190310, 33961781]

Target: Kbtbd8
Identifier: Q3UQV5
Protein name: Kelch repeat and BTB domain-containing protein 8